A KEGG organism pathway
Organism: Prosthecochloris sp. GSB1 (Prokaryotes > Bacteria > Chlorobiota > Prosthecochloris)
Derived from the reference map by orthology, which does not show that the pathway is active here.

Reactions
Succinate semialdehyde => Succinate. Succinate semialdehyde + NAD+ + H2O <=> Succinate + NADH + H+ (R00713, EC 1.2.1.16). Catalysed by succinate-semialdehyde dehydrogenase / glutarate-semialdehyde dehydrogenase: CHL67_09885.
Succinate semialdehyde => Succinate. Succinate semialdehyde + NADP+ + H2O <=> Succinate + NADPH + H+ (R00714, EC 1.2.1.16, 1.2.1.79). Catalysed by succinate-semialdehyde dehydrogenase / glutarate-semialdehyde dehydrogenase: CHL67_09885.
Succinate <=> Fumarate. Quinone + Succinate <=> Hydroquinone + Fumarate (R02164, EC 1.3.5.1). Catalysed by succinate dehydrogenase flavoprotein subunit: CHL67_01260, CHL67_11650; succinate dehydrogenase iron-sulfur subunit: CHL67_01265, CHL67_07580; succinate dehydrogenase cytochrome b subunit: CHL67_01270, sdhC (CHL67_11660); succinate dehydrogenase membrane anchor subunit: CHL67_11655.
Pyruvate => (S)-2-Acetolactate. (S)-2-Acetolactate + CO2 <=> 2 Pyruvate (R00226, EC 2.2.1.6). Catalysed by acetolactate synthase I/II/III large subunit: ilvB (CHL67_07675); acetolactate synthase I/III small subunit: CHL67_07680.
Pyruvate => Acetyl-CoA. 2 Reduced ferredoxin + Acetyl-CoA + CO2 + 2 H+ <=> 2 Oxidized ferredoxin + Pyruvate + CoA (R01196, EC 1.2.7.1, 1.2.7.11). Catalysed by 2-oxoglutarate/2-oxoacid ferredoxin oxidoreductase subunit alpha: CHL67_01525, CHL67_04165; 2-oxoglutarate/2-oxoacid ferredoxin oxidoreductase subunit beta: CHL67_01520, CHL67_04170; pyruvate-ferredoxin/flavodoxin oxidoreductase: nifJ (CHL67_09040).
Glutaconyl-1-CoA => Crotonoyl-CoA. Glutaconyl-1-CoA <=> Crotonoyl-CoA + CO2 (R03028, EC 1.3.8.6, 7.2.4.5). Catalysed by carboxybiotin decarboxylase: CHL67_06650.

This pathway is Butanoate metabolism - Prosthecochloris sp. GSB1.
KEGG pathway pros00650
Class: Metabolism > Carbohydrate metabolism
